A KEGG organism pathway
Organism: Enterobacteriaceae bacterium S05 (Prokaryotes > Bacteria > Enterobacteria > unclassified Enterobacteriaceae)
The steps and any description are KEGG's general ones. This genome's genes are matched to them by orthology.

## Reaction sequence 1
(1) Phosphatidate => CDP-diacylglycerol. CTP + Phosphatidate <=> Diphosphate + CDP-diacylglycerol (R01799, EC 2.7.7.41). Catalysed by phosphatidate cytidylyltransferase: CUC76_10670.
(2) CDP-diacylglycerol => Phosphatidylserine. CDP-diacylglycerol + L-Serine <=> CMP + Phosphatidylserine (R01800, EC 2.7.8.8). Catalysed by CDP-diacylglycerol---serine O-phosphatidyltransferase: pssA (CUC76_21840).
(3) Phosphatidylserine => Phosphatidylethanolamine. Phosphatidylserine <=> Phosphatidylethanolamine + CO2 (R02055, EC 4.1.1.65). Catalysed by phosphatidylserine decarboxylase: psd (CUC76_13285).

## Further reactions
1,2-Diacyl-sn-glycerol => Phosphatidate. ATP + 1,2-Diacyl-sn-glycerol <=> ADP + Phosphatidate (R02240, EC 2.7.1.107). Catalysed by diacylglycerol kinase (ATP): CUC76_13940.
Phosphatidylcholine => 1-Acyl-sn-glycero-3-phosphocholine. Phosphatidylcholine + H2O <=> 1-Acyl-sn-glycero-3-phosphocholine + Fatty acid (R01315, EC 3.1.1.4). Catalysed by phospholipase A1/A2: CUC76_14530.
Phosphatidylcholine => 2-Acyl-sn-glycero-3-phosphocholine. Phosphatidylcholine + H2O <=> 2-Acyl-sn-glycero-3-phosphocholine + Fatty acid (R01316, EC 3.1.1.32). Catalysed by phospholipase A1/A2: CUC76_14530.
sn-Glycero-3-phosphocholine => sn-Glycerol 3-phosphate + Choline. sn-Glycero-3-phosphocholine + H2O <=> Choline + sn-Glycerol 3-phosphate (R01030, EC 3.1.4.46). Catalysed by glycerophosphoryl diester phosphodiesterase: CUC76_17215, CUC76_23180.
sn-Glycerol 3-phosphate <=> Glycerone phosphate. sn-Glycerol 3-phosphate + NAD+ <=> Glycerone phosphate + NADH + H+ (R00842, EC 1.1.1.94). Catalysed by glycerol-3-phosphate dehydrogenase (NAD(P)+): CUC76_16360.
1-Acyl-sn-glycerol 3-phosphate => Phosphatidate. Phosphatidate + CoA <=> 1-Acyl-sn-glycerol 3-phosphate + Acyl-CoA (R02241, EC 2.3.1.51). Catalysed by 1-acyl-sn-glycerol-3-phosphate acyltransferase: CUC76_19125.
sn-Glycerol 3-phosphate <=> Glycerone phosphate. sn-Glycerol 3-phosphate + NADP+ <=> Glycerone phosphate + NADPH + H+ (R00844, EC 1.1.1.94). Catalysed by glycerol-3-phosphate dehydrogenase (NAD(P)+): CUC76_16360.
sn-Glycerol 3-phosphate <=> Glycerone phosphate. sn-Glycerol 3-phosphate + FAD <=> Glycerone phosphate + FADH2 (R00848, EC 1.1.5.3). Catalysed by glycerol-3-phosphate dehydrogenase: CUC76_17300, CUC76_23170; glycerol-3-phosphate dehydrogenase subunit B: CUC76_23165; glycerol-3-phosphate dehydrogenase subunit C: glpC (CUC76_23160).
sn-Glycerol 3-phosphate => 1-Acyl-sn-glycerol 3-phosphate. sn-Glycerol 3-phosphate + Acyl-CoA <=> 1-Acyl-sn-glycerol 3-phosphate + CoA (R00851, EC 2.3.1.15). Catalysed by glycerol-3-phosphate O-acyltransferase: CUC76_13945.
sn-Glycerol 3-phosphate => 1-Acyl-sn-glycerol 3-phosphate. Acyl phosphate + sn-Glycerol 3-phosphate <=> 1-Acyl-sn-glycerol 3-phosphate + Orthophosphate (R12241, EC 2.3.1.275). Catalysed by acyl phosphate:glycerol-3-phosphate acyltransferase: CUC76_18980.
Phosphatidylserine => 2-Acyl-sn-glycero-3-phosphoserine. Phosphatidylserine + H2O <=> 2-Acyl-sn-glycero-3-phosphoserine + Fatty acid (R04034, EC 3.1.1.32). Catalysed by phospholipase A1/A2: CUC76_14530.
Ethanolamine <=> Acetaldehyde. Ethanolamine <=> Acetaldehyde + Ammonia (R00749, EC 4.3.1.7). Catalysed by ethanolamine ammonia-lyase large subunit: CUC76_10060; ethanolamine ammonia-lyase small subunit: CUC76_10065.
Phosphatidylethanolamine => 1-Acyl-sn-glycero-3-phosphoethanolamine. Phosphatidylethanolamine + H2O <=> 1-Acyl-sn-glycero-3-phosphoethanolamine + Fatty acid (R02053, EC 3.1.1.4). Catalysed by phospholipase A1/A2: CUC76_14530.
sn-Glycero-3-phosphoethanolamine => Ethanolamine + sn-Glycerol 3-phosphate. sn-Glycero-3-phosphoethanolamine + H2O <=> Ethanolamine + sn-Glycerol 3-phosphate (R01470, EC 3.1.4.46). Catalysed by glycerophosphoryl diester phosphodiesterase: CUC76_17215, CUC76_23180.
Phosphatidylethanolamine => 2-Acyl-sn-glycero-3-phosphoethanolamine. Phosphatidylethanolamine + H2O <=> 2-Acyl-sn-glycero-3-phosphoethanolamine + Fatty acid (R02054, EC 3.1.1.32). Catalysed by phospholipase A1/A2: CUC76_14530.
2-Acyl-sn-glycero-3-phosphoethanolamine => Phosphatidylethanolamine. Acyl-[acyl-carrier protein] + 2-Acyl-sn-glycero-3-phosphoethanolamine <=> Acyl-carrier protein + Phosphatidylethanolamine (R04864, EC 2.3.1.40). Catalysed by acyl-[acyl-carrier-protein]-phospholipid O-acyltransferase / long-chain-fatty-acid--[acyl-carrier-protein] ligase: CUC76_20075.
CDP-diacylglycerol => Phosphatidate. CDP-diacylglycerol + H2O <=> CMP + Phosphatidate (R01797, EC 3.6.1.26). Catalysed by CDP-diacylglycerol pyrophosphatase: CUC76_16105.
CDP-diacylglycerol => Phosphatidylglycerophosphate. CDP-diacylglycerol + sn-Glycerol 3-phosphate <=> CMP + Phosphatidylglycerophosphate (R01801, EC 2.7.8.5). Catalysed by CDP-diacylglycerol---glycerol-3-phosphate 3-phosphatidyltransferase: CUC76_24410.
Phosphatidylglycerophosphate => Phosphatidylglycerol. Phosphatidylglycerophosphate + H2O <=> Phosphatidylglycerol + Orthophosphate (R02029, EC 3.1.3.27). Catalysed by phosphatidylglycerophosphatase A: CUC76_09740; phosphatidylglycerophosphatase B: CUC76_04315; phosphatidylglycerophosphatase C: CUC76_21965.
Phosphatidylglycerol => Cardiolipin. 2 Phosphatidylglycerol <=> Cardiolipin + Glycerol (R07390, EC 2.7.8.-). Catalysed by cardiolipin synthase A/B: CUC76_07255, cls (CUC76_25535).

## Other genes on the map
CUC76_14505: lysophospholipase [K01048; EC 3.1.1.5]

This pathway is Glycerophospholipid metabolism - Enterobacteriaceae bacterium S05.
KEGG pathway ebu00564
Class: Metabolism > Lipid metabolism

## Modules complete in this genome
Phosphatidylethanolamine (PE) biosynthesis, PA => PS => PE (M00093)
